Organism: Zea mays CML247
Source: MaizeGDB_E2P2_CML247 E2P2 pathway table (computationally predicted pathway/genome database)

Steps:
1. ATP + UMP => ADP + UDP (EC 2.7.4.22, 2.7.4.14)
   enzyme: UMP kinase, encoded by Zm00023ab085920, Zm00023ab144180, Zm00023ab264510, Zm00023ab373330
2. ATP + UDP => ADP + UTP (EC 2.7.4.6)
   enzyme: nucleoside-diphosphate kinase, encoded by Zm00023ab024560, Zm00023ab184040, Zm00023ab187780, Zm00023ab306360, Zm00023ab355750, Zm00023ab421840, Zm00023ab422010
3. ATP + UTP + L-glutamine + H2O => 2 H+ + ADP + phosphate + CTP + L-glutamate (EC 6.3.4.2)
   enzyme: CTP synthase (glutamine hydrolyzing), encoded by Zm00023ab118110, Zm00023ab140960, Zm00023ab162350, Zm00023ab166470, Zm00023ab305080, Zm00023ab354350, Zm00023ab369150, Zm00023ab370320

Genes (19): Zm00023ab085920, Zm00023ab144180, Zm00023ab264510, Zm00023ab373330, Zm00023ab024560, Zm00023ab184040, Zm00023ab187780, Zm00023ab306360, Zm00023ab355750, Zm00023ab421840, Zm00023ab422010, Zm00023ab118110, Zm00023ab140960, Zm00023ab162350, Zm00023ab166470, Zm00023ab305080, Zm00023ab354350, Zm00023ab369150, Zm00023ab370320

The pathway described above is: UTP and CTP de novo biosynthesis

Identifier: PWY-7176
Pathway class: Pyrimidine Ribonucleotide De Novo Biosynthesis
Linked pathways: UMP -> pyrimidine nucleobases salvage I -> UMP biosynthesis I; CTP -> pyrimidine deoxyribonucleotides de novo biosynthesis I
Evidence in the reference record: experimental

Summary (from the reference record of this pathway):
General Background Pyrimidine and purine nucleotides are found in all living organisms. They are essential components of nucleic acids, and play a crucial role in growth, development and reproduction, as well as in a large number of essential metabolic progressions such as interconversions from sugars to polysaccharides, glycoproteins and phospholipids [PMID 9576794, 12369616, 16024685, 16669783]. The de novo pyrimidine nucleotide biosynthetic pathway (see UMP biosynthesis I) converts hydrogencarbonate, L-glutamine, L-aspartate and 5-phospho-α-D-ribose 1-diphosphate (PRPP) to UMP (UMP). This pathway appears to be one of the most ancient biochemical pathways as it is evolutionary conserved in all species. UMP is subsequently converted to other pyrimidines, as described in this pathway. About This Pathway The de novo biosynthesis of pyrimidine nucleotides starts with UMP, and proceeds via UDP to UTP. CTP is only formed de novo by deamination of UTP. The first enzyme of the pathway, UMP kinase, catalyzes the phosphorylation of UMP to form UDP. The eukaryotic enzyme also catalyzes the phosphorylation of CMP to CDP, and was thus named UMP/CMP kinase [PMID 15604701]. The next enzyme in the pathway, nucleoside diphosphate kinase (NDK), catalyzes a reaction in which the terminal phosphate of a nucleoside-triphosphate is transferred to a nucleoside-diphosphate - in this case, the transfer of a phosphate from the purine ATP to the pyrimidine UDP, forming UTP. The enzyme has a broad substrate specificity, and is involved in the biosynthesis of several nucleoside-triphosphates, including formation of CTP from CDP. In the plant Arabidopsis thaliana the enzyme is encoded by a small gene family and has been demonstrated to mediate polar auxin transport [PMID 15927941] and interact with other proteins conferring stress tolerance [PMID 12506203]. Interconversion between thymidine and cytidine nucleotides is made possible by the glutamine (or ammonia)-dependent enzyme CTP synthase.
